Pathway: Protein export - Neisseria chenwenguii
KEGG pathway nei03060
Organism: Neisseria chenwenguii (Prokaryotes > Bacteria > Betaproteobacteria > Neisseria)
The steps and any description are KEGG's general ones. This genome's genes are matched to them by orthology.
Class: Genetic Information Processing > Folding, sorting and degradation

Genes
- BG910_04420: preprotein translocase subunit SecY [K03076]
- secE (BG910_05145): preprotein translocase subunit SecE [K03073]
- BG910_03350: preprotein translocase subunit SecG [K03075]
- secD (BG910_10525): protein translocase subunit SecD [K03072]
- secF (BG910_10520): protein translocase subunit SecF [K03074]
- yajC (BG910_10530): preprotein translocase subunit YajC [K03210]
- BG910_04140: membrane protein insertase YidC [K03217]
- BG910_00450: preprotein translocase subunit SecA [K03070; EC 7.4.2.8]
- BG910_10320: protein-export chaperone SecB [K03071]
- BG910_07675: signal recognition particle protein [K03106; EC 3.6.5.4]
- ffs (BG910_00655): signal recognition particle sRNA small type [K01983]
- BG910_05640: signal recognition particle-docking protein FtsY [K03110]
- BG910_08340: twin-arginine translocase subunit TatA [K03116]
- tatB (BG910_08335): twin-arginine translocase subunit TatB [K03117]
- tatC (BG910_08330): twin-arginine translocase subunit TatC [K03118]
- lepB (BG910_00570): signal peptidase I [K03100; EC 3.4.21.89]
- BG910_03550: signal peptidase II [K03101; EC 3.4.23.36]
